Biosynthesis of various siderophores - Corynebacterium urogenitale
KEGG pathway cuo00975
Organism: Corynebacterium urogenitale (Prokaryotes > Bacteria > Actinomycetota > Corynebacterium)
Derived from the reference map by orthology, which does not show that the pathway is active here.
Class: Metabolism > Biosynthesis of other secondary metabolites

Reactions:
* O-Phospho-L-serine => N-[(2S)-2-Amino-2-carboxyethyl]-L-glutamate. O-Phospho-L-serine + L-Glutamate <=> N-[(2S)-2-Amino-2-carboxyethyl]-L-glutamate + Orthophosphate (R11705, EC 2.5.1.140). Catalysed by N-(2-amino-2-carboxyethyl)-L-glutamate synthase: sbnA (CUROG_03580).
* Links L-2,4-Diaminobutanoate and 1,3-Diaminopropane. L-2,4-Diaminobutanoate <=> 1,3-Diaminopropane + CO2 (R07650, EC 4.1.1.86). Catalysed by L-2,4-diaminobutyrate decarboxylase: ddc (CUROG_08785).
* Cadaverine + FADH2 + Oxygen <=> N-Hydroxycadaverine + FAD + H2O (R13598, EC 1.14.13.-). Catalysed by putrescine/cadaverine/1,3-diaminopropane N-hydroxylase: iucD (CUROG_08790).
